Organism: Pseudoalteromonas ruthenica. Proteins placed by automatic annotation (unreviewed entries).

Sub-pathway: deamido-NAD(+) from nicotinate D-ribonucleotide
Step 1 of 1: nicotinate-nucleotide adenylyltransferase (EC 2.7.7.18). Genes: nadD (TW72_16650, A0A0F4PP60)
  nicotinate beta-D-ribonucleotide + ATP + H(+) = deamido-NAD(+) + diphosphate [RHEA:22860]

Sub-pathway: NAD(+) from deamido-NAD(+) (ammonia route)
Step 1 of 1: NAD(+) synthase (EC 6.3.1.5). Genes: nadE (TW72_10365, A0A0F4PP90)
  deamido-NAD(+) + NH4(+) + ATP = AMP + diphosphate + NAD(+) + H(+) [RHEA:21188]

Sub-pathway: iminoaspartate from L-aspartate (oxidase route)
Step 1 of 1: L-aspartate oxidase (EC 1.4.3.16). Genes: TW72_15230 (A0A0F4PWM5)
  L-aspartate + O2 = iminosuccinate + H2O2 [RHEA:25876]

Sub-pathway: quinolinate from iminoaspartate
Step 1 of 1: quinolinate synthase (EC 2.5.1.72). Genes: nadA (TW72_18525, A0A0F4PHX0)
  iminosuccinate + dihydroxyacetone phosphate = quinolinate + phosphate + 2 H2O + H(+) [RHEA:25888]

Not placed at a step:
Other members. Genes: TW72_02595 (A0A0F4Q5L2)

Pathway: NAD(+) biosynthesis (cofactor biosynthesis) in Pseudoalteromonas ruthenica.
